# Glutathione metabolism - Halobacillus salinarum
KEGG pathway hsan00480
Organism: Halobacillus salinarum (Prokaryotes > Bacteria > Bacilli > Halobacillus)
Derived from the reference map by orthology, which does not show that the pathway is active here.
Only part of this genome's gene assignments is listed here.
Class: Metabolism > Metabolism of other amino acids

[Reactions]
  5-Oxoproline => L-Glutamate. ATP + 5-Oxoproline + 2 H2O <=> ADP + Orthophosphate + L-Glutamate (R00251, EC 3.5.2.9). Catalysed by 5-oxoprolinase (ATP-hydrolysing) subunit A: MUN89_18645.
  NADPH + Glutathione disulfide => NADP+ + Glutathione. 2 Glutathione + NADP+ <=> Glutathione disulfide + NADPH + H+ (R00115, EC 1.8.1.7). Catalysed by glutathione reductase (NADPH): MUN89_15095.
  Glutathione => Glutathione disulfide. Hydrogen peroxide + 2 Glutathione <=> Glutathione disulfide + 2 H2O (R00274, EC 1.11.1.9). Catalysed by glutathione peroxidase: MUN89_17780.
  Glutathione => Cys-Gly + L-Glutamate. Glutathione + H2O <=> Cys-Gly + L-Glutamate (R00494, EC 3.4.19.13). Catalysed by gamma-glutamyltranspeptidase / glutathione hydrolase: MUN89_20245.
  Cys-Gly => Glycine + L-Cysteine. Cys-Gly + H2O <=> L-Cysteine + Glycine (R00899, EC 3.4.11.1). Catalysed by leucyl aminopeptidase: MUN89_09140.
  Glutathione + L-Amino acid => (5-L-Glutamyl)-L-amino acid + Cys-Gly. Glutathione + L-Amino acid <=> Cys-Gly + (5-L-Glutamyl)-L-amino acid (R01262, EC 2.3.2.2). Catalysed by gamma-glutamyltranspeptidase / glutathione hydrolase: MUN89_20245.
  R-S-Glutathione => R-S-Cysteinylglycine + L-Glutamate. R-S-Glutathione + H2O <=> R-S-Cysteinylglycine + L-Glutamate (R03916, EC 2.3.2.2). Catalysed by gamma-glutamyltranspeptidase / glutathione hydrolase: MUN89_20245.
  R-S-Cysteinylglycine => S-Substituted L-cysteine + Glycine. R-S-Cysteinylglycine + H2O <=> S-Substituted L-cysteine + Glycine (R04951, EC 3.4.11.1). Catalysed by leucyl aminopeptidase: MUN89_09140.
  NADP+ => NADPH. Isocitrate + NADP+ <=> 2-Oxoglutarate + CO2 + NADPH + H+ (R00267, EC 1.1.1.42). Catalysed by isocitrate dehydrogenase: icd (MUN89_09780).
  NADP+ => NADPH. 6-Phospho-D-gluconate + NADP+ <=> D-Ribulose 5-phosphate + CO2 + NADPH + H+ (R01528, EC 1.1.1.44). Catalysed by 6-phosphogluconate dehydrogenase: gnd (MUN89_03675), gndA (MUN89_12880), gndA (MUN89_19285).
  NADP+ => NADPH. beta-D-Glucose 6-phosphate + NADP+ <=> D-Glucono-1,5-lactone 6-phosphate + NADPH + H+ (R02736, EC 1.1.1.363, 1.1.1.49). Catalysed by glucose-6-phosphate 1-dehydrogenase: zwf (MUN89_19290).
  Putrescine => Spermidine. S-Adenosylmethioninamine + Putrescine <=> 5'-Methylthioadenosine + Spermidine (R01920, EC 2.5.1.16). Catalysed by spermidine synthase: speE (MUN89_04980), MUN89_09695.
  Cadaverine => Aminopropylcadaverine. S-Adenosylmethioninamine + Cadaverine <=> 5'-Methylthioadenosine + Aminopropylcadaverine (R08359, EC 2.5.1.16). Catalysed by spermidine synthase: speE, MUN89_09695.
